Protoheme biosynthesis in Halovivax asiaticus JCM 14624

Class: Porphyrin-containing compound metabolism. Proteins placed by automatic annotation (unreviewed entries).

Sub-pathway: protoheme from protoporphyrin-IX
Step 1 of 1: protoporphyrin ferrochelatase (EC 4.98.1.1). Genes: hemH (C479_07978, M0BK99)
  heme b + 2 H(+) = protoporphyrin IX + Fe(2+) [RHEA:22584]
